Meiosis - yeast - Kwoniella shandongensis
KEGG pathway ksn04113
Organism: Kwoniella shandongensis (Eukaryotes > Fungi > Basidiomycetes > Tremellomycetes)
Projected from a reference pathway through KEGG orthologs, so not all of it need apply to this organism.
Only part of this genome's gene assignments is listed here.
Class: Cellular Processes > Cell growth and death

During meiosis, a single round of DNA replication is followed by two rounds of chromosome segregation, called meiosis I and meiosis II. At meiosis I, one pair of sister chromatids recombines with, then segregates from, its homologous pair, while the sister chromatids segregate from each other at meoisis II. In yeast, the switch to enter growth phase or meiosis phase is controlled by nutritional signals. At the onset of meiosis, nutritional signaling pathways converge on transcriptional regulation of Ime1. Ime1 is a transcriptional activator to promote expression of early meiosis-specific genes required for pre-meiotic DNA replication and meiotic recombination. Two of the early meiosis-specific genes, a transcriptional activator, Ndt80, and a CDK2 homolog, Ime2, are required for the transcription of middle meiosis-specific genes, which includes B-type cyclin genes and genes involved in spore wall formation. Polo-like kinase Cdc5, whose expression is activated by Ndt80, is required for the critical step in meiotic progression. Cdc5 regulates sister-kinetochore co-orientation by promoting the localization of Mam1 and Lrs4, components of the co-orientation complex, to kinetochores. Cdc5 also phosphorylates the meiotic cohesin subunit Rec8, which is essential for its cleavage and removal by separase. Moreover, Cdc5 promotes the release of protein phosphatase Cdc14 from the nuclezus, which is required for anaphase I spindle disassembly and exit from meiosis I. The centromeric protein Sgo1 is a key regulator of meiotic chromosome segregation. Sgo1 with PP2A may protect pericentromeric but not arm cohesion of sister chromatids during meiosis I. Sgo1 then disappears at meiosis II to allow sister chromatids to separate.

Interactions and regulation (reference wiring, genes placed by orthology):
* D-Glucose is linked to CI109_101744/CI109_101398 (relation type not given).
* CI109_101744/CI109_101398 activates CI109_104320.
* CI109_101722/CI109_106112 activates CI109_104320.
* The complex of CI109_100969 + CI109_106135 inhibits the complex of CI109_103510 group (CI109_103510, CI109_105434, CI109_101684, CI109_103358, CI109_102519, CI109_105638, CI109_107270) + CI109_103948.
* CI109_104336 inhibits CI109_101116 by phosphorylation.
* CI109_101587/CI109_103954 inhibits CI109_102639 by phosphorylation.
* CI109_101116 activates CI109_106058 by phosphorylation.
* CI109_106058 binds CI109_103517 group (CI109_103517, CI109_106945, CI109_104309, CI109_101700).
* CI109_103517 group binds CI109_100612 group (CI109_100612, CI109_105797, CI109_105366, CI109_103790, CI109_101970, CI109_100552).
* CI109_104606 binds CI109_100612 group.

Genes:
* CI109_104320 (43589582): adenylate cyclase [K01768; EC 4.6.1.1]
* CI109_104355 (43589547): checkpoint serine/threonine-protein kinase [K02178; EC 2.7.11.1]
* CI109_100612 (43588764): DNA replication licensing factor MCM5 [K02209; EC 5.6.2.3]
* CI109_105797 (43588434): DNA replication licensing factor MCM7 [K02210; EC 5.6.2.3]
* CI109_105366 (43591630): DNA replication licensing factor MCM4 [K02212; EC 5.6.2.3]
* CI109_106058 (43589185): cell division control protein 6 [K02213]
* CI109_104833 (43591475): serine/threonine-protein kinase CHEK1 [K02216; EC 2.7.11.1]
* CI109_100969 (43586737): mitotic spindle assembly checkpoint protein MAD2 [K02537]
* CI109_103790 (43585815): DNA replication licensing factor MCM2 [K02540; EC 5.6.2.3]
* CI109_101970 (43590661): DNA replication licensing factor MCM3 [K02541; EC 5.6.2.3]
* CI109_100552 (43588825): DNA replication licensing factor MCM6 [K02542; EC 5.6.2.3]
* CI109_103517 (43589878): origin recognition complex subunit 1 [K02603]
* CI109_106945 (43586102): origin recognition complex subunit 2 [K02604]
* CI109_104309 (43588088): origin recognition complex subunit 4 [K02606]
* CI109_101700 (43586478): origin recognition complex subunit 5 [K02607]
* CI109_100630 (43588746): cell cycle checkpoint protein [K02830; EC 3.1.11.2]
* CI109_104336 (43589566): mitosis inhibitor protein kinase SWE1 [K03114; EC 2.7.11.1]
* CI109_103510 (43589885): anaphase-promoting complex subunit 1 [K03348]
* CI109_105434 (43587455): anaphase-promoting complex subunit 2 [K03349]
* CI109_101684 (43586493): anaphase-promoting complex subunit 3 [K03350]
* CI109_103358 (43589736): anaphase-promoting complex subunit 6 [K03353]
* CI109_102519 (43591157): anaphase-promoting complex subunit 8 [K03355]
* CI109_105638 (43587654): anaphase-promoting complex subunit 10 [K03357]
* CI109_107270 (43587852): anaphase-promoting complex subunit 11 [K03358]
* CI109_103948 (43590890): cell division cycle 20, cofactor of APC complex [K03363]
* CI109_102124 (43589014): serine/threonine-protein phosphatase 2A regulatory subunit A [K03456]
* CI109_101587 (43586583): protein kinase A [K04345; EC 2.7.11.11]
* CI109_103954 (43590883): protein kinase A [K04345; EC 2.7.11.11]
* CI109_103530 (43589865): serine/threonine-protein phosphatase 2A catalytic subunit [K04382; EC 3.1.3.16]
* CI109_101116 (43586886): cyclin-dependent kinase [K04563; EC 2.7.11.22]
* CI109_101744 (43586434): guanine nucleotide-binding protein G(i) subunit alpha [K04630]
* CI109_101398 (43590391): guanine nucleotide-binding protein G(i) subunit alpha [K04630]
* CI109_100262 (43587193): serine/threonine-protein phosphatase PP1 catalytic subunit [K06269; EC 3.1.3.16]
* CI109_100239 (43591516): serine/threonine-protein phosphatase PP1 catalytic subunit [K06269; EC 3.1.3.16]
* CI109_104606 (43590069): cell division control protein 45 [K06628]
* CI109_100398 (43587059): structural maintenance of chromosome 1 [K06636]
* CI109_102916 (43585405): structural maintenance of chromosome 3 (chondroitin sulfate proteoglycan 6) [K06669]
* CI109_106135 (43589040): mitotic spindle assembly checkpoint protein MAD1 [K06679]
* CI109_105497 (43587518): serine/threonine-protein kinase mTOR [K07203; EC 2.7.11.1]
* CI109_101722 (43586456): GTPase KRas [K07827]
* CI109_106112 (43591641): GTPase KRas [K07827]
* CI109_100409 (43587048): MFS transporter, SP family, sugar:H+ symporter [K08139]
* CI109_105885 (43590970): MFS transporter, SP family, sugar:H+ symporter [K08139]
* CI109_103250 (43591369): MFS transporter, SP family, sugar:H+ symporter [K08139]
* CI109_104464 (43592605): MFS transporter, SP family, sugar:H+ symporter [K08139]
* CI109_100993 (43586762): serine/threonine-protein phosphatase 2A regulatory subunit B' [K11584]
* CI109_106395 (43591187): carbon catabolite-derepressing protein kinase [K12761; EC 2.7.11.1]
* CI109_102132 (43589006): meiosis induction protein kinase IME2/SME1 [K12765; EC 2.7.11.1]
* CI109_102639 (43590516): serine/threonine-protein kinase RIM15 [K12767; EC 2.7.11.36]
